Bacillus licheniformis DSM 13 = ATCC 14580
==========================================

Carbohydrate-active enzymes of this genome, by CAZy family (locus or protein name [GenBank protein]).
Taxonomy ID: 279010
Lineage: cellular organisms; Bacteria; Bacillati; Bacillota; Bacilli; Caryophanales; Bacillaceae; Bacillus; Bacillus subtilis group; Bacillus licheniformis
Glycoside Hydrolases (GH) in 58 proteins; GlycosylTransferases (GT) in 51 proteins; Polysaccharide Lyases (PL) in 9 proteins; Carbohydrate Esterases (CE) in 13 proteins; Auxiliary Activitys (AA) in 1 proteins; Carbohydrate-Binding Modules (CBM) in 22 proteins

GH1 (6): BLi04199 / BL01946 [AAU43012.1]; BLi00749 or BL02335 [AAU39684.1]; BLi02560 or BL00115 (YdhP) [AAU41434.1]; 6-P-β-glucosidase (BglH; BlBglH; BLi04214; BL00212) [AAU43027.1]; BLi04168 or BL01920 [AAU42981.1]; BLi00387 or BL01718 (YckE; BlBglC) [AAU39345.1]
GH3 (1): BLi00187 or BL02716 (YbbD) [AAU39156.1]
GH3+CBM92+CBM6 (1): BLi03544 or BL02680 [AAU42370.1]
GH4 (4): BLi00855 / BL03017 (MalA; GlvA) [AAU39789.1]; BLi04086 / BL03844 (LicH) [AAU42899.1]; BLi01143 / BL01356 (MelA) [AAU40051.1]; BLi00335 / BL01803 [AAU39293.1]
GH5 (2): endo-β-1,4-mannosidase (BlMAN5_7; BLi01883; BL01229) [AAU40778.1]; endoglucanase (BlCel5B; BLi01882; BL01230) [AAU40777.1]
GH5+CBM3 (1): endo-β-1,4-glucanase C (BglC;BLi02088;BL01471) [AAU23613.2]
GH9+CBM3 (1): endoglucanase (BLi01880;BL01232;BlCel9) [AAU40775.1]
GH12 (1): endo-β-1,4-glucanase / xyloglucanase (XG12;BLi03304;BL02586) [AAU42138.1]
GH13 (4): trehalose-6-P hydrolase (TreA;BlTreA;BLi00797;BL03069) [AAU39732.1]; BLi00664 or BL00491 (MalL) [AAU39602.1]; BLi03301 or BL02585 (YugT) [AAU42135.1]; α-amylase (Amy; AmyBl; BLi00656; BL00499) [AAU39594.1]
GH18 (1): BLi00339 / BL01686 [AAU39297.1]
GH18+CBM5 (1): chitinase 1 (Chi; Chi1; YvbX; BliCHI; BLi00338; BL01685) [AAU21943.2]
GH23 (2): BLi01251 or BL03345 (YjbJ) [AAU40158.1]; BLi02204 or BL00697 (YocA) [AAU41088.1]
GH25+CBM50+CBM50 (1): BLi01486 or BL03524 [AAU40387.1]
GH26 (1): endo-β-1,4-mannanase (ManB;YdhT;BLi00735;BL00606) [AAU39670.1]
GH28 (1): BLi03511 or BL00713 [AAU42338.1]
GH31 (2): BLi02117 / BL00280 [AAU41005.1]; BLi03543 / BL02681 [AAU42369.1]
GH32 (3): BLi04016 or BL03892 (SacA) [AAU42829.1]; BLi03707 / BL03606 [AAU42527.1]; BLi04178 or BL01929 (SacAB) [AAU42991.1]
GH32+CBM66 (1): BLi02827 / BL03120 (SacC) [AAU41697.1]
GH42 (3): BLi00447 or BL01749 [AAU39403.1]; BLi01382 / BL03780 (YesZ) [AAU40286.1]; β-galactosidase (LacA;BLi04277;BL00264) [AAU43090.1]
GH43 (3): BLi04220 / BL00219 (YxiA) [AAU43033.1]; endo-α-1,5-L-arabinanase (BlAbn1; BLi03029; BL00353) [AAU41895.1]; endo-α-1,5-L-arabinanase (AbnA; BLABNase; BLi01295; BL02653) [AAU40201.1]
GH43+CBM91 (2): BLi00863 or BL03022 (XynBA) [AAU39797.1]; BLi00864 or BL03023 (XynB) [AAU39798.1]
GH48 (1): cellulase 48B (CelB; BlCel48B; BLi01881; BL01231) [AAU40776.1]
GH51 (1): BLi03021 or BL00345 (AbfA) [AAU41887.1]
GH53 (1): endo-β-1,4-galactanase (BLGAL; YvfO; BL00263; BLi04276) [AAU25711.1]
GH65 (1): BLi00663 or BL00492 (YvdK) [AAU39601.1]
GH68 (1): BLi03706 / BL02216 (SacB) [AAU42526.1]
GH73 (2): BLi03604 or BL03515 (LytG) [AAU42427.1]; BLi03821 or BL02465 (LytD) [AAU42637.1]
GH105 (2): BL00024 / BLi03165 (YteR) [AAU24665.1]; BL03791 / BLi01371 (YesR) [AAU40275.1]
GH171 (2): BL02715 (YbbC) [AAU21810.1]; BLi00186 (YbbC) [AAU39155.1]
GT1 (3): UDP-Glc: isoflavonoid β-glucosyltransferase (YjiC;BLi01948;BL00446) [AAU40842.1]; BLi00529 or BL02924 [AAU39485.1]; BLi00839 or BL03095 (YdhE) [AAU39773.1]
GT2 (11): BLi04235 or BL00180 (YdaM) [AAU43048.1]; BLi02159 or BL01975 [AAU41045.1]; BLi04154 or BL02962 [AAU42967.1]; BLi04013 / BL03894 (YwdF) [AAU25450.1]; BLi03685 or BL03447 (YveT) [AAU42505.1]; BLi00807 or BL03074 [AAU39742.1]; BLi03687 or BL03445 (YveR) [AAU42507.1]; BLi00881 or BL03035 (CsbB) [AAU39815.1]; BLi03690 or BL03442 (YveO) [AAU42510.1]; BLi04189 or BL01936 (YkcC) [AAU43002.1]; BLi03800 or BL03356 (TuaG) [AAU42616.1]
GT4 (8): BLi03691 or BL03441 (YveN) [AAU42511.1]; BLi02208 or BL00693 [AAU41092.3]; BLi03689 or BL03443 (YveP) [AAU42509.1]; BLi03194 or BL00057 [AAU42054.1]; BLi03799 or BL03357 (TuaH) [AAU42615.1]; BLi02381 or BL02755 [AAU41261.1]; BLi03805 or BL03351 (TuaC) [AAU42621.1]; BLi02668 or BL03717 (YqgM) [AAU41540.1]
GT4+GT2 (1): BLi00806 or BL03108 [AAU39741.1]
GT4+GT4 (1): BLi03816 or BL02462 (TagFA) [AAU42632.1]
GT5 (1): BLi03227 or BL01416 (GlgA) [AAU42087.1]
GT8 (1): BLi04064 or BL03854 (GspA) [AAU42877.1]
GT26 (1): BLi03819 or BL02432 (TagA) [AAU42635.1]
GT28 (3): BLi01739 or BL02243 (MurG) [AAU40634.1]; BLi02330 or BL01366 (UgtP) [AAU41210.1]; BLi03287 or BL02574 [AAU42121.1]
GT35 (1): BLi03226 or BL01415 (GlgP) [AAU42086.1]
GT51 (4): BLi03331 or BL02536 (PbpD) [AAU42163.1]; BLi02367 or BL02732 (PonA) [AAU41247.1]; BLi03977 or BL03962 (YwhE) [AAU42791.1]; BLi01091 or BL01071 (PbpF) [AAU39999.1]
GT119 (12): BLi04024 (Roda1) [AAU42837.1]; BL03886 (RodA) [AAU25462.1]; BL03883 [AAU25463.2]; BLi04025 (Roda2) [AAU42838.1]; BLi01738 (SpovE) [AAU40633.1]; BL02242 (SpovE) [AAU23276.1]; BLi00649 [AAU39588.1]; BL05056 [AAU22239.1]; BL02975 (FtsW) [AAU23241.1]; BLi01702 (YlaO) [AAU40598.1]; BLi00648 [AAU39587.1]; BL00685 [AAU22238.1]
GT122 (2): BL03444 (YveQ) [AAU25138.1]; BLi03688 (EpsG) [AAU42508.1]
GTnc (1): BLi00805 [AAU39740.1]
PL1 (3): BLi01404 / BL03760 (Pel;PelI) [AAU40308.1]; BLi04129 or BL00947 (PelII) [AAU42942.1]; pectate lyase (PMGL-Ba; PelB; BLi03053; BL00361) [AAU41918.1]
PL3 (1): BLi03741 or BL03597 (YvpA) [AAU42559.1]
PL9 (1): BLi02095 or BL01495 (YwoF) [AAU40984.3]
PL11 (2): BLi01379 / BL03783 (YesX) [AAU40283.1]; rhamnogalacturonan I lyase (YesW;BLi01376;BL03786) [AAU40280.1]
PL26 (2): BL03779 (YetA) [AAU22934.1]; BLi01383 (YetA) [AAU40287.1]
CE4 (5): BLi00655 or BL00501 (YjeA) [AAU39593.1]; BLi00175 or BL01011 (YbaN) [AAU39149.1]; BLi00827 or BL03088 (YfjS) [AAU39762.1]; BLi01895 or BL01216 (YlxY) [AAU40790.1]; BLi02451 or BL00653 (YheN) [AAU41328.1]
CE7 (1): BLi00379 or BL01713 (CaH) [AAU39337.1]
CE8 (1): pectin methylesterase (BliPME;BLi03498;BL00724) [AAU42325.1]
CE9 (1): BLi04348 / BL00084 (NagA) [AAU43156.1]
CE12 (4): BLi01378 or BL03784 (YesTA) [AAU40282.1]; BLi01373 or BL03789 (YesT) [AAU40277.1]; 3O-acetyl-homogalacturonan-specific [pectin] acetylesterase (BliPAE;BLi04100;BL00567) [AAU42913.1]; BLi01381 or BL03781 (YesY) [AAU40285.1]
CE14 (1): BLi02382 or BL02756 (YpjG) [AAU41262.1]
AA10 (1): lytic chitin monooxygenase (C1-specific) / chitin binding protein (ChbB; Cbp; BliCBP; BlAA10A; BLi00521; BL00145) [AAU39477.1]
CBM34+GH13 (1): BLi00658 or BL00497 (YvdF) [AAU39596.1]
CBM48+GH13 (1): BLi03230 or BL01419 (GlgB) [AAU42090.1]
CBM50 (2): BL00542 / BLi01568 (XlyB) [AAU23113.1]; BL01152 / BLi02911 (SafA) [AAU24417.1]
CBM50+CBM50 (3): BLi01309 [AAU40213.1]; BLi02213 [AAU41097.1]; BLi01008 [AAU39916.1]
CBM50+CBM50+CBM50+CBM50 (1): BLi02264 [AAU41144.1]
CBM50+CBM50+GH18 (2): BLi00025 / BL02368 [AAU39010.1]; BLi01952 / BL00455 [AAU40846.1]
CBM63 (1): BLi02271 / BL01463 (YoaJ) [AAU41151.1]
CBM68+CBM48+GH13 (1): BLi03144 or BL00040 (AmyX) [AAU42005.1]